Glycolysis in Phaeovibrio sulfidiphilus

Class: Carbohydrate degradation. Proteins placed by automatic annotation (unreviewed entries).

Sub-pathway: D-glyceraldehyde 3-phosphate and glycerone phosphate from D-glucose
Step 2 of 4: glucose-6-phosphate isomerase (EC 5.3.1.9). Genes: pgi (IHV25_08605, A0A8J6YQ84)
  alpha-D-glucose 6-phosphate = beta-D-fructose 6-phosphate [RHEA:11816]
Step 3 of 4: diphosphate--fructose-6-phosphate 1-phosphotransferase (EC 2.7.1.90). Genes: pfp (IHV25_09500, A0A8J7CWS7)
  beta-D-fructose 6-phosphate + diphosphate = beta-D-fructose 1,6-bisphosphate + phosphate + H(+) [RHEA:13613]
Step 3 of 4: 6-phosphofructokinase (EC 2.7.1.11). Genes: pfkA (IHV25_00490, A0A8J7CBG7)
  beta-D-fructose 6-phosphate + ATP = beta-D-fructose 1,6-bisphosphate + ADP + H(+) [RHEA:16109]
Step 4 of 4: fructose-bisphosphate aldolase (EC 4.1.2.13). Genes: IHV25_02975 (A0A8J6YUF6)
  beta-D-fructose 1,6-bisphosphate = D-glyceraldehyde 3-phosphate + dihydroxyacetone phosphate [RHEA:14729]

Sub-pathway: D-glyceraldehyde 3-phosphate from glycerone phosphate
Step 1 of 1: triose-phosphate isomerase (EC 5.3.1.1). Genes: tpiA (IHV25_03120, A0A8J6YL95)
  D-glyceraldehyde 3-phosphate = dihydroxyacetone phosphate [RHEA:18585]

Sub-pathway: pyruvate from D-glyceraldehyde 3-phosphate
Step 2 of 5: phosphoglycerate kinase (EC 2.7.2.3). Genes: pgk (IHV25_05215, A0A8J6YYU2)
  (2R)-3-phosphoglycerate + ATP = (2R)-3-phospho-glyceroyl phosphate + ADP [RHEA:14801]
Step 3 of 5: phosphoglycerate mutase (2,3-diphosphoglycerate-dependent) (EC 5.4.2.11); phosphoglycerate mutase (2,3-diphosphoglycerate-independent) (EC 5.4.2.12). Genes: gpmI (IHV25_06570, A0A8J7CCK4)
  (2R)-2-phosphoglycerate = (2R)-3-phosphoglycerate [RHEA:15901]
Step 4 of 5: phosphopyruvate hydratase (EC 4.2.1.11). Genes: eno (IHV25_00955, A0A8J7CPY1)
  (2R)-2-phosphoglycerate = phosphoenolpyruvate + H2O [RHEA:10164]
Step 5 of 5: pyruvate kinase (EC 2.7.1.40). Genes: pyk (IHV25_05555, A0A8J7CW61)
  pyruvate + ATP = phosphoenolpyruvate + ADP + H(+) [RHEA:18157]
